(R)-mevalonate biosynthesis in Oidiodendron maius Zn

Class: Metabolic intermediate biosynthesis. Proteins placed by automatic annotation (unreviewed entries).

Sub-pathway: (R)-mevalonate from acetyl-CoA
Step 3 of 3: hydroxymethylglutaryl-CoA reductase (NADPH) (EC 1.1.1.34). Genes: OIDMADRAFT_128994 (A0A0C3H627)
  (R)-mevalonate + 2 NADP(+) + CoA = (3S)-3-hydroxy-3-methylglutaryl-CoA + 2 NADPH + 2 H(+) [RHEA:15989]
